Organism: Botrytis elliptica. Proteins placed by automatic annotation (unreviewed entries).

Sub-pathway: 3,4-dihydroxybenzoate from 3-dehydroquinate
Step 1 of 2: 3-dehydroquinate dehydratase (EC 4.2.1.10). Genes: qutE (BELL_0986g00030, A0A4Z1IYW0)
  3-dehydroquinate = 3-dehydroshikimate + H2O [RHEA:21096]

Pathway: 3,4-dihydroxybenzoate biosynthesis (aromatic compound metabolism) in Botrytis elliptica.
